# Cytoskeleton organisation > microfilament network > actin polymerisation > SCAR/WAVE ARP2/3-activating complex > component PIROGI

Organism: Chenopodium quinoa
Source: MapMan bin assignment (PLAZA 5.0)

Genes assigned to this bin (1):
- LOC110736733 (protein PIR-like)

Identifier: 20.2.2.2.1
Parent bin: Cytoskeleton organisation > microfilament network > actin polymerisation > SCAR/WAVE ARP2/3-activating complex
